Propanoate degradation in Microbacterium thalassium

Class: Organic acid metabolism. Proteins placed by automatic annotation (unreviewed entries).

Member: aconitate hydratase (EC 4.2.1.3). Genes: HD594_002247 (A0A7X0FQZ8)
  citrate = D-threo-isocitrate [RHEA:10336]
Member: methylisocitrate lyase (EC 4.1.3.30). Genes: HD594_001104 (A0A7X0FPN6)
  (2S,3R)-3-hydroxybutane-1,2,3-tricarboxylate = pyruvate + succinate [RHEA:16809]
Member: 3-isopropylmalate dehydratase (EC 4.2.1.33). Genes: leuC (HD594_002482, A0A7X0FR59)
  (2R,3S)-3-isopropylmalate = (2S)-2-isopropylmalate [RHEA:32287]
